Organism: Beta vulgaris subsp. vulgaris
Source: MapMan bin assignment (MapMan store resource 534)

Genes assigned to this bin (3):
- bv3_048660_ficd
- bv6_140970_nxmq
- bv6_153450_mnrw

MapMan bin: Nutrient uptake > phosphorus assimilation > phosphate uptake > phosphate transporter (PHO1)
Identifier: 25.3.2.2
Parent bin: Nutrient uptake > phosphorus assimilation > phosphate uptake
